Protoheme biosynthesis in Leptonema illini DSM 21528

Class: Porphyrin-containing compound metabolism. Proteins placed by automatic annotation (unreviewed entries).

Sub-pathway: protoheme from protoporphyrin-IX
Step 1 of 1: protoporphyrin ferrochelatase (EC 4.98.1.1); coproporphyrin ferrochelatase (EC 4.99.1.9). Genes: hemH (Lepil_0660, H2CCS2)
  heme b + 2 H(+) = protoporphyrin IX + Fe(2+) [RHEA:22584]
  Fe-coproporphyrin III + 2 H(+) = coproporphyrin III + Fe(2+) [RHEA:49572]
